Cholesterol metabolism in Neofamilia massiliensis DSM 100639
Subsystem of AGORA2 Neofamilia massiliensis DSM 100639, a genome-scale metabolic model of Neofamilia massiliensis DSM 100639, version 2.01. It holds 3 reactions and 2 genes.
Reactions are grouped by the subsystem they have in other AGORA2 strains.

reaction | equation | compartment | EC | gene rule | PMID
DMATT: Dimethylallyltranstransferase | Dimethylallyl diphosphate + Isopentenyl diphosphate -> Geranyl diphosphate + Diphosphate | cytoplasm | 2.5.1.1 | - | -
GRTT: Geranyltranstransferase | Geranyl diphosphate + Isopentenyl diphosphate -> Farnesyl diphosphate + Diphosphate | cytoplasm | 2.5.1.10 | BN2667_RS04090 | -
FT: Farnesyltranstransferase (Trans, Trans, Cis-Geranylgeranyl Diphosphate-Generating) | Farnesyl diphosphate + Isopentenyl diphosphate -> Diphosphate + trans,trans,cis-Geranylgeranyl diphosphate | cytoplasm | 2.5.1.- | BN2667_RS04350 | -